Clusters of the STRING functional association network
Organism: Rhodococcus rhodochrous
Each line gives the genes, then the name.

GCA_000716895_01267, GCA_000716895_03066, GCA_000716895_03067, rpsR_2, rpmG_2, rpmB, GCA_000716895_03071, rpmE2, rpmF2, mprA, mprB, GCA_000716895_03077, moaB, GCA_000716895_05971 -> Mixed, incl. Cobalamin synthesis protein cobW C-terminal domain, and His Kinase A (phosphoacceptor) domain
rpsR_2, rpmG_2, rpmB, rpmE2, rpmF2 -> Mixed, incl. Ribosomal L28 family, and Ribosomal protein L31
GCA_000716895_01267, mprA, mprB, GCA_000716895_03077, moaB -> Trypsin-like peptidase domain, and His Kinase A (phosphoacceptor) domain
fur, ziaR_3, glyQS, GCA_000716895_03754, GCA_000716895_04073, GCA_000716895_04074, mntC -> Mixed, incl. Zinc ion transport, and Zinc-uptake complex component A periplasmic
GCA_000716895_01058, GCA_000716895_01061, GCA_000716895_01062, GCA_000716895_01063, GCA_000716895_01064, GCA_000716895_01065 -> Mixed, incl. NTF2-like N-terminal transpeptidase domain, and Regulation of translational elongation
GCA_000716895_00090, GCA_000716895_00092, GCA_000716895_01187, GCA_000716895_01188, GCA_000716895_01189, GCA_000716895_01190, GCA_000716895_01191, garA, GCA_000716895_01194, NCTC630_02454, hmrR, GCA_000716895_01612, GCA_000716895_02471, GCA_000716895_03392, GCA_000716895_03448, GCA_000716895_03449, GCA_000716895_03450, GCA_000716895_03451, ruvB, ruvA, GCA_000716895_03454, NCTC630_00892, GCA_000716895_03459, GCA_000716895_03461, GCA_000716895_03504, pimA_2, GCA_000716895_03506, pgsA_1, NCTC630_00883, thrS_1, GCA_000716895_03510, GCA_000716895_05625, GCA_000716895_05670 -> Mixed, incl. acyl-CoA hydrolase activity, and Intracellular protein transmembrane transport
GCA_000716895_00090, GCA_000716895_00092, GCA_000716895_01612, GCA_000716895_02471, GCA_000716895_03392, GCA_000716895_03448, GCA_000716895_03449, GCA_000716895_03450, GCA_000716895_03451, ruvB, ruvA, GCA_000716895_03454, NCTC630_00892, GCA_000716895_03459, GCA_000716895_03461, GCA_000716895_03504, pimA_2, GCA_000716895_03506, pgsA_1, NCTC630_00883, thrS_1, GCA_000716895_03510, GCA_000716895_05670 -> Mixed, incl. acyl-CoA hydrolase activity, and SecD/SecF GG Motif
GCA_000716895_03392, GCA_000716895_03448, GCA_000716895_03449, GCA_000716895_03450, GCA_000716895_03451, ruvB, ruvA, GCA_000716895_03454, NCTC630_00892, GCA_000716895_03459, GCA_000716895_03504, pimA_2, GCA_000716895_03506, pgsA_1, NCTC630_00883, thrS_1, GCA_000716895_03510 -> Mixed, incl. SecD/SecF GG Motif, and Holliday junction helicase complex
GCA_000716895_03448, GCA_000716895_03449, GCA_000716895_03450, GCA_000716895_03451, ruvB, ruvA, GCA_000716895_03454, NCTC630_00892 -> Mixed, incl. SecD/SecF GG Motif, and Holliday junction helicase complex
GCA_000716895_03504, pimA_2, GCA_000716895_03506, pgsA_1, NCTC630_00883 -> Mixed, incl. Glycolipid mannosyltransferase activity, and HIT domain
GCA_000716895_00090, GCA_000716895_00092, GCA_000716895_01612, GCA_000716895_02471, GCA_000716895_03461 -> Mixed, incl. Dihydroprymidine dehydrogenase domain II, 4Fe-4S cluster, and Acyl-CoA thioesterase
GCA_000716895_01187, GCA_000716895_01188, GCA_000716895_01189, GCA_000716895_01190, GCA_000716895_01191, garA, GCA_000716895_01194, NCTC630_02454, hmrR, GCA_000716895_05625 -> Mixed, incl. Bacterial protein of unknown function (DUF881), and Regulation of phosphorylation
GCA_000716895_01187, GCA_000716895_01188, GCA_000716895_01189, GCA_000716895_01190, GCA_000716895_01191 -> Bacterial protein of unknown function (DUF881), and CDP-diacylglycerol-glycerol-3-phosphate 3-phosphatidyltransferase activity
garA, GCA_000716895_01194, NCTC630_02454, hmrR, GCA_000716895_05625 -> Mixed, incl. Regulation of phosphorylation, and Protein-exporting ATPase activity
trxC, GCA_000716895_00465, GCA_000716895_00466, GCA_000716895_00808, GCA_000716895_00827, GCA_000716895_00838, GCA_000716895_01086, GCA_000716895_01146, GCA_000716895_01382, GCA_000716895_01400, GCA_000716895_01511, GCA_000716895_01712, GCA_000716895_01714, GCA_000716895_01717, GCA_000716895_01851, GCA_000716895_01888, pepN_1, GCA_000716895_01893, GCA_000716895_01894, GCA_000716895_02491, GCA_000716895_02492, GCA_000716895_02933, GCA_000716895_02987, GCA_000716895_03011, GCA_000716895_03012, GCA_000716895_03013, GCA_000716895_03425, msrB, GCA_000716895_03584, GCA_000716895_03585, GCA_000716895_03586, NCTC630_00813, GCA_000716895_03588, trkA_1, GCA_000716895_03631, NCTC630_00768, ahpD, GCA_000716895_03634, GCA_000716895_03802, GCA_000716895_03803, GCA_000716895_03920, GCA_000716895_04029, GCA_000716895_04031, GCA_000716895_04449, GCA_000716895_04601, GCA_000716895_05089, GCA_000716895_05213, GCA_000716895_05218, GCA_000716895_05661, GCA_000716895_05970, GCA_000716895_06122, GCA_000716895_06186, GCA_000716895_06187, GCA_000716895_06192 -> Mixed, incl. Response to oxidative stress, and Universal stress protein family
trxC, GCA_000716895_00465, GCA_000716895_00466, GCA_000716895_00808, GCA_000716895_00827, GCA_000716895_00838, GCA_000716895_01086, GCA_000716895_01146, GCA_000716895_01382, GCA_000716895_01400, GCA_000716895_01511, GCA_000716895_01712, GCA_000716895_01714, GCA_000716895_01717, GCA_000716895_01851, GCA_000716895_02491, GCA_000716895_02492, GCA_000716895_02933, GCA_000716895_02987, GCA_000716895_03011, GCA_000716895_03012, GCA_000716895_03013, GCA_000716895_03425, msrB, GCA_000716895_03584, GCA_000716895_03585, GCA_000716895_03586, NCTC630_00813, GCA_000716895_03588, trkA_1, GCA_000716895_03631, NCTC630_00768, ahpD, GCA_000716895_03634, GCA_000716895_03802, GCA_000716895_03803, GCA_000716895_04029, GCA_000716895_04031, GCA_000716895_04449, GCA_000716895_05089, GCA_000716895_05661, GCA_000716895_05970, GCA_000716895_06122, GCA_000716895_06186, GCA_000716895_06187, GCA_000716895_06192 -> Mixed, incl. Response to oxidative stress, and Universal stress protein family
trxC, GCA_000716895_00465, GCA_000716895_00466, GCA_000716895_00808, GCA_000716895_00827, GCA_000716895_00838, GCA_000716895_01086, GCA_000716895_01382, GCA_000716895_01400, GCA_000716895_01511, GCA_000716895_01712, GCA_000716895_01714, GCA_000716895_01717, GCA_000716895_01851, GCA_000716895_02491, GCA_000716895_02492, GCA_000716895_02933, GCA_000716895_02987, msrB, GCA_000716895_03631, NCTC630_00768, ahpD, GCA_000716895_03634, GCA_000716895_03802, GCA_000716895_03803, GCA_000716895_04029, GCA_000716895_04031, GCA_000716895_04449, GCA_000716895_05661, GCA_000716895_05970, GCA_000716895_06122 -> Mixed, incl. Response to oxidative stress, and NADH oxidation
trxC, GCA_000716895_00466, GCA_000716895_00808, GCA_000716895_00827, GCA_000716895_00838, GCA_000716895_01382, GCA_000716895_01400, GCA_000716895_01511, GCA_000716895_01712, GCA_000716895_01851, GCA_000716895_02491, GCA_000716895_02492, GCA_000716895_02987, msrB, GCA_000716895_03631, NCTC630_00768, ahpD, GCA_000716895_03634, GCA_000716895_03802, GCA_000716895_03803, GCA_000716895_04029, GCA_000716895_04031, GCA_000716895_04449, GCA_000716895_05661, GCA_000716895_05970, GCA_000716895_06122 -> Mixed, incl. Response to oxidative stress, and NADH oxidation
GCA_000716895_00808, GCA_000716895_00827, GCA_000716895_00838, GCA_000716895_01400, GCA_000716895_01511, GCA_000716895_02987, msrB, GCA_000716895_03631, NCTC630_00768, ahpD, GCA_000716895_03634, GCA_000716895_03802, GCA_000716895_03803, GCA_000716895_04029, GCA_000716895_04031, GCA_000716895_04449, GCA_000716895_05661, GCA_000716895_05970 -> Mixed, incl. Reactive oxygen species metabolic process, and Oxidoreductase activity, acting on a sulfur group of donors, disulfide as acceptor
GCA_000716895_00808, GCA_000716895_00827, GCA_000716895_00838, GCA_000716895_01400, GCA_000716895_01511, GCA_000716895_02987, msrB, GCA_000716895_03802, GCA_000716895_03803, GCA_000716895_04029, GCA_000716895_04031, GCA_000716895_04449, GCA_000716895_05661 -> Reactive oxygen species metabolic process, and Oxidoreductase activity, acting on a sulfur group of donors, disulfide as acceptor
GCA_000716895_00808, GCA_000716895_03802, GCA_000716895_03803, GCA_000716895_04031, GCA_000716895_04449 -> Reactive oxygen species metabolic process
GCA_000716895_03631, NCTC630_00768, ahpD, GCA_000716895_03634, GCA_000716895_05970 -> Mixed, incl. Phenazine biosynthesis-like protein, and Oxidoreductase activity, acting on a sulfur group of donors, disulfide as acceptor
trxC, GCA_000716895_00466, GCA_000716895_01382, GCA_000716895_01712, GCA_000716895_01851, GCA_000716895_06122 -> Mixed, incl. NADH oxidation, and Thioredoxin
GCA_000716895_00465, GCA_000716895_01086, GCA_000716895_01714, GCA_000716895_01717, GCA_000716895_02933 -> Mixed, incl. NmrA-like family, and Iron/manganese superoxide dismutases, C-terminal domain
GCA_000716895_03011, GCA_000716895_03012, GCA_000716895_03013, GCA_000716895_03584, GCA_000716895_03585, GCA_000716895_03586, NCTC630_00813, GCA_000716895_03588, trkA_1, GCA_000716895_05089, GCA_000716895_06186, GCA_000716895_06187 -> Mixed, incl. Universal stress protein family, and Potassium ion transmembrane transport
GCA_000716895_03584, GCA_000716895_03585, GCA_000716895_03586, NCTC630_00813, GCA_000716895_03588, trkA_1 -> Mixed, incl. Potassium ion transmembrane transport, and Amino acid permease
GCA_000716895_03011, GCA_000716895_03012, GCA_000716895_03013, GCA_000716895_05089, GCA_000716895_06186, GCA_000716895_06187 -> Universal stress protein family, and Globin
GCA_000716895_01888, pepN_1, GCA_000716895_01893, GCA_000716895_01894, GCA_000716895_03920, GCA_000716895_04601, GCA_000716895_05213, GCA_000716895_05218 -> Mixed, incl. ERAP1-like C-terminal domain, and Receptor
GCA_000716895_00032, GCA_000716895_00053, GCA_000716895_00054, GCA_000716895_00083, NCTC630_02171, GCA_000716895_00148, GCA_000716895_00149, GCA_000716895_00476, GCA_000716895_00680, GCA_000716895_00922, GCA_000716895_01076, GCA_000716895_01371, GCA_000716895_01437, GCA_000716895_01455, GCA_000716895_01456, GCA_000716895_01556, GCA_000716895_01557, csoR_2, GCA_000716895_02537, GCA_000716895_02665, GCA_000716895_02682, GCA_000716895_02686, GCA_000716895_02687, GCA_000716895_02688, copB, arsC_4, arsB_1, GCA_000716895_02694, GCA_000716895_02695, GCA_000716895_02696, GCA_000716895_02697, GCA_000716895_02979, GCA_000716895_03115, GCA_000716895_03116, GCA_000716895_04181, GCA_000716895_04303, GCA_000716895_05101, GCA_000716895_05121, ydgH_3, csoR_4, GCA_000716895_05124, GCA_000716895_05125, GCA_000716895_05126, GCA_000716895_05199, GCA_000716895_05498, GCA_000716895_05499, GCA_000716895_05604, GCA_000716895_05824, GCA_000716895_06001, GCA_000716895_06184 -> Mostly uncharacterized, incl. Helix_turn_helix, Arsenical Resistance Operon Repressor, and Metal-sensitive transcriptional repressor
GCA_000716895_00083, NCTC630_02171, GCA_000716895_00148, GCA_000716895_00149, GCA_000716895_00476, GCA_000716895_00680, GCA_000716895_00922, GCA_000716895_01371, GCA_000716895_01556, GCA_000716895_01557, csoR_2, GCA_000716895_02537, GCA_000716895_02665, GCA_000716895_02686, GCA_000716895_02687, GCA_000716895_02688, copB, arsC_4, arsB_1, GCA_000716895_02694, GCA_000716895_02695, GCA_000716895_02696, GCA_000716895_02697, GCA_000716895_02979, GCA_000716895_03115, GCA_000716895_03116, GCA_000716895_04303, GCA_000716895_05101, GCA_000716895_05121, ydgH_3, csoR_4, GCA_000716895_05124, GCA_000716895_05125, GCA_000716895_05126, GCA_000716895_05604, GCA_000716895_05824, GCA_000716895_06001 -> Mixed, incl. Helix_turn_helix, Arsenical Resistance Operon Repressor, and Metal-sensitive transcriptional repressor
GCA_000716895_00083, NCTC630_02171, GCA_000716895_00148, GCA_000716895_00149, GCA_000716895_00476, GCA_000716895_00680, GCA_000716895_01556, GCA_000716895_01557, csoR_2, GCA_000716895_02686, GCA_000716895_02687, GCA_000716895_02688, copB, GCA_000716895_03115, GCA_000716895_03116, GCA_000716895_04303, GCA_000716895_05101, GCA_000716895_05121, ydgH_3, csoR_4, GCA_000716895_05124, GCA_000716895_05125, GCA_000716895_05126, GCA_000716895_05604, GCA_000716895_05824 -> Mixed, incl. Metal-sensitive transcriptional repressor, and ATPase-coupled cation transmembrane transporter activity
GCA_000716895_00083, NCTC630_02171, GCA_000716895_00148, GCA_000716895_00149, GCA_000716895_00476, copB, GCA_000716895_03115, GCA_000716895_03116, GCA_000716895_04303, GCA_000716895_05101, GCA_000716895_05604 -> Mixed, incl. Heavy-metal-associated domain, and Cation efflux family
copB, GCA_000716895_03115, GCA_000716895_03116, GCA_000716895_04303, GCA_000716895_05604 -> Heavy-metal-associated domain, and Metal-sensitive transcriptional repressor
GCA_000716895_00083, NCTC630_02171, GCA_000716895_00148, GCA_000716895_00149, GCA_000716895_05101 -> Cation efflux family, and Haloacid dehalogenase-like hydrolase
GCA_000716895_00680, GCA_000716895_01556, GCA_000716895_01557, csoR_2, GCA_000716895_05121, ydgH_3, csoR_4, GCA_000716895_05124, GCA_000716895_05125, GCA_000716895_05126, GCA_000716895_05824 -> Mixed, incl. Patched family, and Domain of unknown function DUF302
GCA_000716895_00680, GCA_000716895_05121, csoR_4, GCA_000716895_05125, GCA_000716895_05126 -> Mixed, incl. Domain of unknown function DUF302 , and Metal-sensitive transcriptional repressor
GCA_000716895_00922, GCA_000716895_01371, GCA_000716895_02537, GCA_000716895_02665, arsC_4, arsB_1, GCA_000716895_02694, GCA_000716895_02695, GCA_000716895_02696, GCA_000716895_02697, GCA_000716895_02979, GCA_000716895_06001 -> Mixed, incl. Response to arsenic-containing substance, and Helix_turn_helix, Arsenical Resistance Operon Repressor
arsC_4, arsB_1, GCA_000716895_02694, GCA_000716895_02695, GCA_000716895_02696, GCA_000716895_02697, GCA_000716895_02979 -> Mixed, incl. Riboflavin reductase (NADPH) activity, and Blockage of phagosome acidification
GCA_000716895_00032, GCA_000716895_00053, GCA_000716895_00054, GCA_000716895_01076, GCA_000716895_01437, GCA_000716895_02682, GCA_000716895_04181, GCA_000716895_05199, GCA_000716895_05498, GCA_000716895_05499, GCA_000716895_06184 -> Mixed, incl. DoxX, and Glucose / Sorbosone dehydrogenase
GCA_000716895_01076, GCA_000716895_01437, GCA_000716895_02682, GCA_000716895_04181, GCA_000716895_05199, GCA_000716895_06184 -> Mixed, incl. Beta-lactam antibiotic catabolic process, and Nucleotide catabolic process
